Organism: Evansella cellulosilytica DSM 2522. Proteins placed by automatic annotation (unreviewed entries).

Sub-pathway: sulfite from sulfate
Step 1 of 3: sulfate adenylyltransferase (EC 2.7.7.4). Genes: sat (Bcell_3353, E6U1U8)
  sulfate + ATP + H(+) = adenosine 5'-phosphosulfate + diphosphate [RHEA:18133]
Step 2 of 3: adenylyl-sulfate kinase (EC 2.7.1.25). Genes: cysC (Bcell_3352, E6U1U7)
  adenosine 5'-phosphosulfate + ATP = 3'-phosphoadenylyl sulfate + ADP + H(+) [RHEA:24152]

Pathway: hydrogen sulfide biosynthesis (sulfur metabolism) in Evansella cellulosilytica DSM 2522.
